Pathway: Nucleotide excision repair - Acidipropionibacterium acidipropionici ATCC 4875
KEGG pathway pbo03420
Organism: Acidipropionibacterium acidipropionici ATCC 4875 (Prokaryotes > Bacteria > Actinomycetota > Acidipropionibacterium)
Genes are placed on KEGG's reference pathway by orthology. The organism may not use every step.
Class: Genetic Information Processing > Replication and repair

Nucleotide excision repair (NER) is a mechanism to recognize and repair bulky DNA damage caused by compounds, environmental carcinogens, and exposure to UV-light. In humans hereditary defects in the NER pathway are linked to at least three diseases: xeroderma pigmentosum (XP), Cockayne syndrome (CS), and trichothiodystrophy (TTD). The repair of damaged DNA involves at least 30 polypeptides within two different sub-pathways of NER known as transcription-coupled repair (TCR-NER) and global genome repair (GGR-NER). TCR refers to the expedited repair of lesions located in the actively transcribed strand of genes by RNA polymerase II (RNAP II). In GGR-NER the first step of damage recognition involves XPC-hHR23B complex together with XPE complex (in prokaryotes, uvrAB complex). The following steps of GGR-NER and TCR-NER are similar.

Genes:
- PACID_09970: Transcription-repair coupling factor [K03723; EC 5.6.2.4]
- uvrA (PACID_13110): excinuclease ABC subunit A [K03701]
- PACID_25600: excinuclease ABC subunit A [K03701]
- PACID_13080: UvrABC system protein B [K03702]
- uvrC (PACID_13150): excinuclease ABC subunit C [K03703]
- PACID_03290: UvrD/REP helicase [K03657; EC 5.6.2.4]
- PACID_20040: HRDC domain-containing protein [K03657; EC 5.6.2.4]
- PACID_20080: UvrD/REP helicase [K03657; EC 5.6.2.4]
- pcrA (PACID_24730): ATP-dependent DNA helicase PcrA [K03657; EC 5.6.2.4]
- polA (PACID_13010): DNA polymerase I [K02335; EC 2.7.7.7]
- dnlJ (PACID_23100): DNA ligase [K01972; EC 6.5.1.2]
- PACID_09130: DNA or RNA helicase of superfamily II [K10843; EC 5.6.2.4]
